# Fatty acid degradation - Limnobacter thiooxidans
KEGG pathway lto00071
Organism: Limnobacter thiooxidans (Prokaryotes > Bacteria > Betaproteobacteria > Limnobacter)
Projected from a reference pathway through KEGG orthologs, so not all of it need apply to this organism.
Class: Metabolism > Lipid metabolism

beta-Oxidation (module M00087, complete in this genome):
Step 1: Palmitoyl-CoA => trans-Hexadec-2-enoyl-CoA. Palmitoyl-CoA + FAD <=> trans-Hexadec-2-enoyl-CoA + FADH2 (R01279, EC 1.3.8.7, 1.3.8.8, 1.3.99.-). Catalysed by acyl-CoA dehydrogenase: RGQ30_29980, RGQ30_30310, RGQ30_22070, RGQ30_23610; long-chain-acyl-CoA dehydrogenase: RGQ30_11710, RGQ30_17140; acyl-CoA dehydrogenase: RGQ30_03980, RGQ30_12170.
Step 2: trans-Hexadec-2-enoyl-CoA <=> (S)-3-Hydroxyhexadecanoyl-CoA. (S)-3-Hydroxyhexadecanoyl-CoA <=> trans-Hexadec-2-enoyl-CoA + H2O (R04738, EC 4.2.1.17). Catalysed by enoyl-CoA hydratase: RGQ30_04600, RGQ30_13930; 3-hydroxyacyl-CoA dehydrogenase / enoyl-CoA hydratase / 3-hydroxybutyryl-CoA epimerase: RGQ30_03970.
Step 3: (S)-3-Hydroxyhexadecanoyl-CoA <=> 3-Oxopalmitoyl-CoA. (S)-3-Hydroxyhexadecanoyl-CoA + NAD+ <=> 3-Oxopalmitoyl-CoA + NADH + H+ (R04737, EC 1.1.1.35). Catalysed by 3-hydroxyacyl-CoA dehydrogenase / enoyl-CoA hydratase / 3-hydroxybutyryl-CoA epimerase: RGQ30_03970; 3-hydroxyacyl-CoA dehydrogenase: RGQ30_27240.
Step 4: 3-Oxopalmitoyl-CoA <=> Tetradecanoyl-CoA + Acetyl-CoA. Tetradecanoyl-CoA + Acetyl-CoA <=> CoA + 3-Oxopalmitoyl-CoA (R03991, EC 2.3.1.16). Catalysed by acetyl-CoA acyltransferase: RGQ30_27230, RGQ30_22050.
Step 5: Tetradecanoyl-CoA => trans-Tetradec-2-enoyl-CoA. Tetradecanoyl-CoA + FAD <=> trans-Tetradec-2-enoyl-CoA + FADH2 (R03990, EC 1.3.8.7, 1.3.8.8, 1.3.99.-). Catalysed by acyl-CoA dehydrogenase: RGQ30_29980, RGQ30_30310, RGQ30_22070, RGQ30_23610; long-chain-acyl-CoA dehydrogenase: RGQ30_11710, RGQ30_17140; acyl-CoA dehydrogenase: RGQ30_03980, RGQ30_12170.
Step 6: trans-Tetradec-2-enoyl-CoA <=> (S)-3-Hydroxytetradecanoyl-CoA. (S)-3-Hydroxytetradecanoyl-CoA <=> trans-Tetradec-2-enoyl-CoA + H2O (R04740, EC 4.2.1.17). Catalysed by enoyl-CoA hydratase: RGQ30_04600, RGQ30_13930; 3-hydroxyacyl-CoA dehydrogenase / enoyl-CoA hydratase / 3-hydroxybutyryl-CoA epimerase: RGQ30_03970.
Step 7: (S)-3-Hydroxytetradecanoyl-CoA <=> 3-Oxotetradecanoyl-CoA. (S)-3-Hydroxytetradecanoyl-CoA + NAD+ <=> 3-Oxotetradecanoyl-CoA + NADH (R04739, EC 1.1.1.35). Catalysed by 3-hydroxyacyl-CoA dehydrogenase / enoyl-CoA hydratase / 3-hydroxybutyryl-CoA epimerase: RGQ30_03970; 3-hydroxyacyl-CoA dehydrogenase: RGQ30_27240.
Step 8: 3-Oxotetradecanoyl-CoA <=> Lauroyl-CoA + Acetyl-CoA. Lauroyl-CoA + Acetyl-CoA <=> CoA + 3-Oxotetradecanoyl-CoA (R03858, EC 2.3.1.16). Catalysed by acetyl-CoA acyltransferase: RGQ30_27230, RGQ30_22050.
Step 9: Lauroyl-CoA => 2-trans-Dodecenoyl-CoA. Lauroyl-CoA + FAD <=> 2-trans-Dodecenoyl-CoA + FADH2 (R03857, EC 1.3.8.7, 1.3.8.8, 1.3.99.-). Catalysed by acyl-CoA dehydrogenase: RGQ30_29980, RGQ30_30310, RGQ30_22070, RGQ30_23610; long-chain-acyl-CoA dehydrogenase: RGQ30_11710, RGQ30_17140; acyl-CoA dehydrogenase: RGQ30_03980, RGQ30_12170.
Step 10: 2-trans-Dodecenoyl-CoA <=> (S)-3-Hydroxydodecanoyl-CoA. (S)-3-Hydroxydodecanoyl-CoA <=> 2-trans-Dodecenoyl-CoA + H2O (R04170, EC 4.2.1.17). Catalysed by enoyl-CoA hydratase: RGQ30_04600, RGQ30_13930; 3-hydroxyacyl-CoA dehydrogenase / enoyl-CoA hydratase / 3-hydroxybutyryl-CoA epimerase: RGQ30_03970.
Step 11: (S)-3-Hydroxydodecanoyl-CoA <=> 3-Oxododecanoyl-CoA. (S)-3-Hydroxydodecanoyl-CoA + NAD+ <=> 3-Oxododecanoyl-CoA + NADH + H+ (R04741, EC 1.1.1.35). Catalysed by 3-hydroxyacyl-CoA dehydrogenase / enoyl-CoA hydratase / 3-hydroxybutyryl-CoA epimerase: RGQ30_03970; 3-hydroxyacyl-CoA dehydrogenase: RGQ30_27240.
Step 12: 3-Oxododecanoyl-CoA <=> Decanoyl-CoA + Acetyl-CoA. Decanoyl-CoA + Acetyl-CoA <=> CoA + 3-Oxododecanoyl-CoA (R04742, EC 2.3.1.16). Catalysed by acetyl-CoA acyltransferase: RGQ30_27230, RGQ30_22050.
Step 13: Decanoyl-CoA => trans-Dec-2-enoyl-CoA. Decanoyl-CoA + FAD <=> trans-Dec-2-enoyl-CoA + FADH2 (R04754, EC 1.3.8.7, 1.3.8.8, 1.3.99.-). Catalysed by acyl-CoA dehydrogenase: RGQ30_29980, RGQ30_30310, RGQ30_22070, RGQ30_23610; long-chain-acyl-CoA dehydrogenase: RGQ30_11710, RGQ30_17140; acyl-CoA dehydrogenase: RGQ30_03980, RGQ30_12170.
Step 14: trans-Dec-2-enoyl-CoA <=> (S)-Hydroxydecanoyl-CoA. (S)-Hydroxydecanoyl-CoA <=> trans-Dec-2-enoyl-CoA + H2O (R04744, EC 4.2.1.17). Catalysed by enoyl-CoA hydratase: RGQ30_04600, RGQ30_13930; 3-hydroxyacyl-CoA dehydrogenase / enoyl-CoA hydratase / 3-hydroxybutyryl-CoA epimerase: RGQ30_03970.
Step 15: (S)-Hydroxydecanoyl-CoA <=> 3-Oxodecanoyl-CoA. (S)-Hydroxydecanoyl-CoA + NAD+ <=> 3-Oxodecanoyl-CoA + NADH + H+ (R04743, EC 1.1.1.35). Catalysed by 3-hydroxyacyl-CoA dehydrogenase: RGQ30_27240.
Step 16: 3-Oxodecanoyl-CoA <=> Octanoyl-CoA + Acetyl-CoA. Octanoyl-CoA + Acetyl-CoA <=> CoA + 3-Oxodecanoyl-CoA (R03778, EC 2.3.1.16). Catalysed by acetyl-CoA acyltransferase: RGQ30_27230, RGQ30_22050.
Step 17: Octanoyl-CoA => trans-Oct-2-enoyl-CoA. Octanoyl-CoA + FAD <=> trans-Oct-2-enoyl-CoA + FADH2 (R03777, EC 1.3.8.7, 1.3.8.8, 1.3.99.-). Catalysed by acyl-CoA dehydrogenase: RGQ30_29980, RGQ30_30310, RGQ30_22070, RGQ30_23610; long-chain-acyl-CoA dehydrogenase: RGQ30_11710, RGQ30_17140; acyl-CoA dehydrogenase: RGQ30_03980, RGQ30_12170.
Step 18: trans-Oct-2-enoyl-CoA <=> (S)-3-Hydroxyoctanoyl-CoA. (S)-3-Hydroxyoctanoyl-CoA <=> trans-Oct-2-enoyl-CoA + H2O (R04746, EC 4.2.1.17). Catalysed by enoyl-CoA hydratase: RGQ30_04600, RGQ30_13930; 3-hydroxyacyl-CoA dehydrogenase / enoyl-CoA hydratase / 3-hydroxybutyryl-CoA epimerase: RGQ30_03970.
Step 19: (S)-3-Hydroxyoctanoyl-CoA <=> 3-Oxooctanoyl-CoA. (S)-3-Hydroxyoctanoyl-CoA + NAD+ <=> 3-Oxooctanoyl-CoA + NADH + H+ (R04745, EC 1.1.1.35). Catalysed by 3-hydroxyacyl-CoA dehydrogenase / enoyl-CoA hydratase / 3-hydroxybutyryl-CoA epimerase: RGQ30_03970; 3-hydroxyacyl-CoA dehydrogenase: RGQ30_27240.
Step 20: 3-Oxooctanoyl-CoA <=> Hexanoyl-CoA + Acetyl-CoA. Hexanoyl-CoA + Acetyl-CoA <=> CoA + 3-Oxooctanoyl-CoA (R04747, EC 2.3.1.16). Catalysed by acetyl-CoA acyltransferase: RGQ30_27230, RGQ30_22050.
Step 21: Hexanoyl-CoA => trans-Hex-2-enoyl-CoA. Hexanoyl-CoA + FAD <=> trans-Hex-2-enoyl-CoA + FADH2 (R04751, EC 1.3.8.7, 1.3.8.8, 1.3.99.-). Catalysed by acyl-CoA dehydrogenase: RGQ30_29980, RGQ30_30310, RGQ30_22070, RGQ30_23610; long-chain-acyl-CoA dehydrogenase: RGQ30_11710, RGQ30_17140; acyl-CoA dehydrogenase: RGQ30_03980, RGQ30_12170.
Step 22: trans-Hex-2-enoyl-CoA <=> (S)-Hydroxyhexanoyl-CoA. (S)-Hydroxyhexanoyl-CoA <=> trans-Hex-2-enoyl-CoA + H2O (R04749, EC 4.2.1.17). Catalysed by enoyl-CoA hydratase: RGQ30_04600, RGQ30_13930; 3-hydroxyacyl-CoA dehydrogenase / enoyl-CoA hydratase / 3-hydroxybutyryl-CoA epimerase: RGQ30_03970.
Step 23: (S)-Hydroxyhexanoyl-CoA <=> 3-Oxohexanoyl-CoA. (S)-Hydroxyhexanoyl-CoA + NAD+ <=> 3-Oxohexanoyl-CoA + NADH + H+ (R04748, EC 1.1.1.35). Catalysed by 3-hydroxyacyl-CoA dehydrogenase / enoyl-CoA hydratase / 3-hydroxybutyryl-CoA epimerase: RGQ30_03970; 3-hydroxyacyl-CoA dehydrogenase: RGQ30_27240.
Step 24: 3-Oxohexanoyl-CoA <=> Butanoyl-CoA + Acetyl-CoA. Acetyl-CoA + Butanoyl-CoA <=> CoA + 3-Oxohexanoyl-CoA (R01177, EC 2.3.1.16, 2.3.1.9). Catalysed by acetyl-CoA C-acetyltransferase: RGQ30_03960, RGQ30_09130, RGQ30_17220, RGQ30_18490, RGQ30_18530; acetyl-CoA acyltransferase: RGQ30_27230, RGQ30_22050.
Step 25: Butanoyl-CoA => Crotonoyl-CoA. Butanoyl-CoA + FAD <=> FADH2 + Crotonoyl-CoA (R01175, EC 1.3.8.7, 1.3.99.-). Catalysed by acyl-CoA dehydrogenase: RGQ30_29980, RGQ30_30310, RGQ30_22070, RGQ30_23610; acyl-CoA dehydrogenase: RGQ30_03980, RGQ30_12170.
Step 26: Crotonoyl-CoA <=> (S)-3-Hydroxybutanoyl-CoA. (S)-3-Hydroxybutanoyl-CoA <=> Crotonoyl-CoA + H2O (R03026, EC 4.2.1.17). Catalysed by enoyl-CoA hydratase: RGQ30_04600, RGQ30_13930; 3-hydroxyacyl-CoA dehydrogenase / enoyl-CoA hydratase / 3-hydroxybutyryl-CoA epimerase: RGQ30_03970.
Step 27: (S)-3-Hydroxybutanoyl-CoA <=> Acetoacetyl-CoA. (S)-3-Hydroxybutanoyl-CoA + NAD+ <=> Acetoacetyl-CoA + NADH + H+ (R01975, EC 1.1.1.35). Catalysed by 3-hydroxyacyl-CoA dehydrogenase / enoyl-CoA hydratase / 3-hydroxybutyryl-CoA epimerase: RGQ30_03970; 3-hydroxyacyl-CoA dehydrogenase: RGQ30_27240.
Step 28: Acetoacetyl-CoA <=> Acetyl-CoA. 2 Acetyl-CoA <=> CoA + Acetoacetyl-CoA (R00238, EC 2.3.1.16, 2.3.1.9). Catalysed by acetyl-CoA C-acetyltransferase: RGQ30_03960, RGQ30_09130, RGQ30_17220, RGQ30_18490, RGQ30_18530; acetyl-CoA acyltransferase: RGQ30_27230, RGQ30_22050.

Further reactions:
- Hexadecanoic acid <=> Palmitoyl-CoA. ATP + Hexadecanoic acid + CoA <=> AMP + Palmitoyl-CoA + Diphosphate (R01280, EC 6.2.1.3). Catalysed by long-chain-fatty-acid---CoA ligase: RGQ30_04110, RGQ30_13130, RGQ30_16250, RGQ30_22040.
- (S)-3-Hydroxybutanoyl-CoA <=> (R)-3-Hydroxybutanoyl-CoA (R03276, EC 5.1.2.3). Catalysed by 3-hydroxyacyl-CoA dehydrogenase / enoyl-CoA hydratase / 3-hydroxybutyryl-CoA epimerase: RGQ30_03970.
- Primary alcohol <=> Aldehyde. Primary alcohol + NAD+ <=> Aldehyde + NADH + H+ (R00623, EC 1.1.1.1). Catalysed by S-(hydroxymethyl)glutathione dehydrogenase / alcohol dehydrogenase: RGQ30_08190.
- Fatty acid => omega-Hydroxy fatty acid. Fatty acid + Oxygen + 2 Reduced rubredoxin + 2 H+ <=> omega-Hydroxy fatty acid + 2 Oxidized rubredoxin + H2O (R01347, EC 1.14.15.3). Catalysed by alkane 1-monooxygenase: RGQ30_22150.
- Oxidized rubredoxin => Reduced rubredoxin. 2 Reduced rubredoxin + NAD+ + H+ <=> 2 Oxidized rubredoxin + NADH (R02000, EC 1.18.1.1). Catalysed by rubredoxin---NAD+ reductase: RGQ30_12120.
- Reduced rubredoxin + Alkane => Primary alcohol + Oxidized rubredoxin. Alkane + 2 Reduced rubredoxin + Oxygen + 2 H+ <=> 2 Oxidized rubredoxin + Primary alcohol + H2O (R02281, EC 1.14.15.3). Catalysed by alkane 1-monooxygenase: RGQ30_22150.

Modules complete in this genome:
- beta-Oxidation, acyl-CoA synthesis (M00086)
- beta-Oxidation (M00087)
